A KEGG organism pathway
Organism: Metamycoplasma arthritidis (Prokaryotes > Bacteria > Mycoplasmatota > Metamycoplasma)
The steps and any description are KEGG's general ones. This genome's genes are matched to them by orthology.

Reactions:
  alpha-D-Glucose 6-phosphate <=> D-Glucose 1-phosphate. D-Glucose 1-phosphate <=> alpha-D-Glucose 6-phosphate (R00959, EC 5.4.2.2). Catalysed by phosphoglucomutase: MARTH_orf683.
  alpha-D-Glucose 6-phosphate <=> beta-D-Fructose 6-phosphate (R02740, EC 5.3.1.9). Catalysed by glucose-6-phosphate isomerase: pgiB (MARTH_orf108).
  alpha-D-Glucose 6-phosphate <=> D-Fructose 6-phosphate (R13199, EC 5.3.1.9). Catalysed by glucose-6-phosphate isomerase: pgiB.

Name of this pathway: Amino sugar and nucleotide sugar metabolism - Metamycoplasma arthritidis
KEGG pathway mat00520
Class: Metabolism > Glycan biosynthesis and metabolism
